Organism: Zostera marina
Source: MapMan bin assignment (PLAZA 5.0)

Genes assigned to this bin (2):
- Zosma01g07440
- Zosma06g03230

MapMan bin: Chromatin organisation > post-translational histone modification > histone phosphorylation > protein kinase (AURORA)
Identifier: 12.3.5.1
Parent bin: Chromatin organisation > post-translational histone modification > histone phosphorylation
